Organism: Celeribacter indicus. Proteins placed by automatic annotation (unreviewed entries).

Sub-pathway: (S)-dihydroorotate from bicarbonate
Step 1 of 3: carbamoyl-phosphate synthase (glutamine-hydrolyzing) (EC 6.3.5.5); glutaminase (EC 3.5.1.2). Genes: carA (P73_3169, A0A0B5DY11)
  hydrogencarbonate + L-glutamine + 2 ATP + H2O = carbamoyl phosphate + L-glutamate + 2 ADP + phosphate + 2 H(+) [RHEA:18633]
  L-glutamine + H2O = L-glutamate + NH4(+) [RHEA:15889]
Step 1 of 3: carbamoyl-phosphate synthase (glutamine-hydrolyzing) (EC 6.3.5.5); carbamoyl-phosphate synthase (ammonia) (EC 6.3.4.16). Genes: carB (P73_3609, A0A0B5DZA6)
  hydrogencarbonate + L-glutamine + 2 ATP + H2O = carbamoyl phosphate + L-glutamate + 2 ADP + phosphate + 2 H(+) [RHEA:18633]
  hydrogencarbonate + NH4(+) + 2 ATP = carbamoyl phosphate + 2 ADP + phosphate + 2 H(+) [RHEA:18029]
Step 2 of 3: aspartate carbamoyltransferase (EC 2.1.3.2). Genes: pyrB (P73_4280, A0A0B5E6D3)
  carbamoyl phosphate + L-aspartate = N-carbamoyl-L-aspartate + phosphate + H(+) [RHEA:20013]
Step 3 of 3: dihydroorotase (EC 3.5.2.3). Genes: pyrC (P73_3398, A0A0B5DXE0)
  (S)-dihydroorotate + H2O = N-carbamoyl-L-aspartate + H(+) [RHEA:24296]

Sub-pathway: orotate from (S)-dihydroorotate (quinone route)
Step 1 of 1: dihydroorotate dehydrogenase (quinone) (EC 1.3.5.2). Genes: P73_0901 (A0A0B5DY16)
  (S)-dihydroorotate + a quinone = orotate + a quinol [RHEA:30187]

Sub-pathway: UMP from orotate
Step 1 of 2: orotate phosphoribosyltransferase (EC 2.4.2.10). Genes: pyrE (P73_3399, A0A0B5DYQ0), pyrE (P73_3942, A0A0B5E8N2)
  orotidine 5'-phosphate + diphosphate = orotate + 5-phospho-alpha-D-ribose 1-diphosphate [RHEA:10380]
Step 2 of 2: orotidine-5'-phosphate decarboxylase (EC 4.1.1.23). Genes: P73_0461 (A0A0B5DWT3)
  orotidine 5'-phosphate + H(+) = UMP + CO2 [RHEA:11596]

Not placed at a step:
Member. Genes: pyrD (P73_3940, A0A0B5E5M0)
  (S)-dihydroorotate + A = orotate + AH2 [RHEA:18073]
Member: dihydrouracil dehydrogenase (NAD(+)) (EC 1.3.1.1). Genes: P73_1988 (A0A0B5DTE9)
  5,6-dihydrothymine + NAD(+) = thymine + NADH + H(+) [RHEA:28791]
  5,6-dihydrouracil + NAD(+) = uracil + NADH + H(+) [RHEA:20189]

Pathway: UMP biosynthesis via de novo pathway (pyrimidine metabolism) in Celeribacter indicus.
